# Multi-process regulation > calcium-dependent signalling > CBL-CIPK calcium sensor and kinase complex

Organism: Durio zibethinus
Source: MapMan bin assignment (PLAZA 5.0)

Multi-process regulation > calcium-dependent signalling > CBL-CIPK calcium sensor and kinase complex > calcium sensor (CBL) (11):
Duzib150G1160, Duzib160G0222, Duzib205G0281, Duzib068G1009, Duzib235G1461, Duzib068G0785, Duzib213G0474, Duzib084G0461, Duzib187G0876, Duzib084G1384, Duzib268G0716

Multi-process regulation > calcium-dependent signalling > CBL-CIPK calcium sensor and kinase complex > CBL-dependent protein kinase (CIPK) (35):
- Duzib041G0462
- Duzib052G0894
- Duzib093G1382
- Duzib114G0539
- Duzib133G0792
- Duzib138G0433
- Duzib150G0240
- Duzib150G0623
- Duzib150G1009
- Duzib150G1123
- Duzib151G0157
- Duzib151G0618
- Duzib151G0645
- Duzib151G0915
- Duzib160G0078
- Duzib160G0249
- Duzib160G0306
- Duzib168G0693
- Duzib168G0784
- Duzib168G1770
- Duzib168G1785
- Duzib168G1944
- Duzib170G0691
- Duzib170G0885
- Duzib187G0685
- Duzib187G0929
- Duzib187G1172
- Duzib192G0494
- Duzib192G0698
- Duzib212G0043
- Duzib212G0496
- Duzib212G0943
- Duzib235G0449
- Duzib235G0706
- Duzib235G0789

Identifier: 27.7.6
Parent bin: Multi-process regulation > calcium-dependent signalling
Child terms with annotated genes: Multi-process regulation > calcium-dependent signalling > CBL-CIPK calcium sensor and kinase complex > calcium sensor (CBL) (11); Multi-process regulation > calcium-dependent signalling > CBL-CIPK calcium sensor and kinase complex > CBL-dependent protein kinase (CIPK) (35)
